MapMan bin: Chromatin organisation > post-translational histone modification > histone deacetylation > HD1 histone deacetylase family > class-I histone deacetylase activities > HDA9-PWR deacetylation complex > component PWR
Species: Ceratophyllum demersum
Database: MapMan bin assignment (PLAZA 5.0)
Identifier: 12.3.2.1.1.1.2
Parent bin: Chromatin organisation > post-translational histone modification > histone deacetylation > HD1 histone deacetylase family > class-I histone deacetylase activities > HDA9-PWR deacetylation complex

Genes assigned to this bin (2):
- CDE02G1002
- CDE09G0617
